Target: Polr1h
Organism: Rattus norvegicus (translated from human by orthology)
Identifier: Q6MFY5
Protein name: DNA-directed RNA polymerase I subunit RPA12

Regulation collected from pathway and interaction resources:
1. Binding partners, no direction known: A6HQ47 [HINT, SPIKE; PMID 33961781, 34671025, 34887565, 36271492, 16713569]; Atxn2 [HPRD, SPIKE; PMID 16713569]; Nono [HPRD, SPIKE; PMID 16189514, 16713569]; Sacs [HPRD, SPIKE; PMID 16713569]